Organism: Homo sapiens

Predicted complexes listed under this subunit:
NFATC1, [this subunit] [hu.MAP]
[this subunit], NFATC4, SIK3 [hu.MAP]
NFATC1, [this subunit], NFATC4, SIK3 [hu.MAP]
NFATC1, [this subunit], RCAN1, NFATC4 [hu.MAP]

Subunit: PPP3CC